L-arginine biosynthesis in Stenotrophomonas pictorum JCM 9942

Class: Amino-acid biosynthesis. Proteins placed by automatic annotation (unreviewed entries).

Sub-pathway: N(2)-acetyl-L-ornithine from L-glutamate
Step 2 of 4: acetylglutamate kinase (EC 2.7.2.8). Genes: ARC78_08410 (A0A0R0APM5)
  N-acetyl-L-glutamate + ATP = N-acetyl-L-glutamyl 5-phosphate + ADP [RHEA:14629]
Step 3 of 4: N-acetyl-gamma-glutamyl-phosphate reductase (EC 1.2.1.38). Genes: argC (ARC78_08420, A0A0R0AP83)
  N-acetyl-L-glutamate 5-semialdehyde + phosphate + NADP(+) = N-acetyl-L-glutamyl 5-phosphate + NADPH + H(+) [RHEA:21588]
Step 4 of 4: acetylornithine transaminase (EC 2.6.1.11). Genes: argD (ARC78_03875, A0A0R0ATC3)
  N(2)-acetyl-L-ornithine + 2-oxoglutarate = N-acetyl-L-glutamate 5-semialdehyde + L-glutamate [RHEA:18049]

Sub-pathway: carbamoyl phosphate from bicarbonate
Step 1 of 1: carbamoyl-phosphate synthase (glutamine-hydrolyzing) (EC 6.3.5.5). Genes: carA (ARC78_01395, A0A0R0A3S2)
  hydrogencarbonate + L-glutamine + 2 ATP + H2O = carbamoyl phosphate + L-glutamate + 2 ADP + phosphate + 2 H(+) [RHEA:18633]
  L-glutamine + H2O = L-glutamate + NH4(+) [RHEA:15889]
Step 1 of 1: carbamoyl-phosphate synthase (glutamine-hydrolyzing) (EC 6.3.5.5); carbamoyl-phosphate synthase (ammonia) (EC 6.3.4.16). Genes: carB (ARC78_01400, A0A0R0ABB3)
  hydrogencarbonate + L-glutamine + 2 ATP + H2O = carbamoyl phosphate + L-glutamate + 2 ADP + phosphate + 2 H(+) [RHEA:18633]
  hydrogencarbonate + NH4(+) + 2 ATP = carbamoyl phosphate + 2 ADP + phosphate + 2 H(+) [RHEA:18029]

Sub-pathway: L-arginine from L-ornithine and carbamoyl phosphate
Step 2 of 3: argininosuccinate synthase (EC 6.3.4.5). Genes: argG (ARC78_08400, A0A0R0AP44)
  L-citrulline + L-aspartate + ATP = 2-(N(omega)-L-arginino)succinate + AMP + diphosphate + H(+) [RHEA:10932]
Step 3 of 3: argininosuccinate lyase (EC 4.3.2.1). Genes: argH (ARC78_08425, A0A0R0ADA9)
  2-(N(omega)-L-arginino)succinate = fumarate + L-arginine [RHEA:24020]

Not placed at a step:
Member: N-acetylornithine carbamoyltransferase (EC 2.1.3.9). Genes: argF' (ARC78_08395, A0A0R0ACQ8)
  N(2)-acetyl-L-ornithine + carbamoyl phosphate = N(2)-acetyl-L-citrulline + phosphate + H(+) [RHEA:18609]
Member. Genes: argE' (ARC78_08405, A0A0R0AKN9)
  N(2)-acetyl-L-citrulline + H2O = L-citrulline + acetate [RHEA:61092]
